Pyruvate metabolism in Arenibacter latericius DSM 15913
Subsystem of EMBL GEMs Arenibacter latericius DSM 15913, a genome-scale metabolic model of Arenibacter latericius DSM 15913. It holds 9 reactions and 5 genes.
The model file names no subsystems; reactions are grouped by the subsystem or pathway that their identifiers have in BiGG, VMH, KEGG or MetaCyc, so a group may be only a fragment of its pathway.

1. Acetate kinase, EC 2.7.2.15
   Acetate + ATP <-> Acetyl phosphate + ADP  (cytosol)
   Genes: WP_026808771.1

2. Phosphotransacetylase, EC 2.3.1.8
   Acetyl-CoA + Phosphate <-> Acetyl phosphate + CoA  (cytosol)
   Genes: WP_026808770.1

3. Acetyl-CoA synthetase, EC 6.2.1.1
   Acetate + ATP + CoA -> Acetyl-CoA + AMP + Diphosphate  (cytosol)
   Genes: WP_026808997.1

4. Acetaldehyde dehydrogenase (acetylating), EC 1.2.1.10
   Acetaldehyde + CoA + NAD+ <-> Acetyl-CoA + H+ + NADH  (cytosol)
   Genes: WP_051254329.1

5. Aldose reductase (acetol)
   Acetol + H+ + NADPH -> (S)-Propane-1,2-diol + NADP+  (cytosol)

6. Lactate racemase, EC 5.1.2.1
   L-Lactate <-> D-Lactate  (cytosol)

7. D-lactate dehydrogenase, EC 1.1.1.28
   D-Lactate + NAD+ <-> H+ + NADH + Pyruvate  (cytosol)
   Genes: WP_026810633.1

8. Alcohol dehydrogenase  reverse rxn  acetaldehyde   ethanol, EC 1.1.1.71
   Acetaldehyde + H+ + NADH -> Ethanol + NAD+  (cytosol)
   Genes: WP_051254329.1

9. Alcohol dehydrogenase (ethanol), EC 1.1.1.71
   Ethanol + NAD+ <-> Acetaldehyde + H+ + NADH  (cytosol)
   Genes: WP_051254329.1